Organism: Acholeplasma laidlawii PG-8A. Proteins placed by automatic annotation (unreviewed entries).

Sub-pathway: CTP from cytidine
Step 1 of 3: uridine/cytidine kinase (EC 2.7.1.48). Genes: udk (ACL_1139, A9NHB4)
  cytidine + ATP = CMP + ADP + H(+) [RHEA:24674]
  uridine + ATP = UMP + ADP + H(+) [RHEA:16825]

Pathway: CTP biosynthesis via salvage pathway (pyrimidine metabolism) in Acholeplasma laidlawii PG-8A.
